Organism: Homo sapiens

Components:
- ALDH1B1 (Aldehyde dehydrogenase family 1 member B1, mitochondrial, UniProt P30837)
- TMEM177 (Transmembrane protein 177, UniProt Q53S58)
- ADCK1 (AarF domain-containing protein kinase 1, UniProt Q86TW2)
- PTPMT1 (Phosphatidylglycerophosphatase and protein-tyrosine phosphatase 1, UniProt Q8WUK0)
- SLC25A46 (Mitochondrial outer membrane protein SLC25A46, UniProt Q96AG3)

hu.MAP: huMAP3_10794.1
Evidence: machine learning method evidence used in automatic assertion (ECO:0008004)

Complex: Predicted complex ADCK1-ALDH1B1-PTPMT1-SLC25A46 and others
Complex Portal accession: CPX-21807